Propanoate degradation in Arenimonas caeni

Class: Organic acid metabolism. Proteins placed by automatic annotation (unreviewed entries).

Member: methylisocitrate lyase (EC 4.1.3.30). Genes: prpB (C6N40_05590, A0A2P6M9N3)
  (2S,3R)-3-hydroxybutane-1,2,3-tricarboxylate = pyruvate + succinate [RHEA:16809]
Member: 2-methylcitrate dehydratase (EC 4.2.1.79). Genes: prpD (C6N40_05625, A0A2P6M9L8)
  (2S,3S)-2-methylcitrate = 2-methyl-cis-aconitate + H2O [RHEA:17725]
